Propanoate metabolism in Geodermatophilus africanus DSM 45422
Subsystem of EMBL GEMs Geodermatophilus africanus DSM 45422, a genome-scale metabolic model of Geodermatophilus africanus DSM 45422. It holds 3 reactions and 8 genes.
The model file names no subsystems; reactions are grouped by the subsystem or pathway that their identifiers have in BiGG, VMH, KEGG or MetaCyc, so a group may be only a fragment of its pathway.

reaction | equation | compartment | EC | gene rule | PMID
Acetyl-CoA synthase (propionate) | ATP + Coenzyme A + Propionate (n-C3:0) -> AMP + Propanoyl-CoA + Diphosphate | cytosol | 6.2.1.17 | WP_091151139.1 or WP_091154407.1 or WP_091157392.1 | -
Propionyl-CoA carboxylase | ATP + Bicarbonate + Propanoyl-CoA -> ADP + H+ + (S)-Methylmalonyl-CoA + Phosphate | cytosol | 6.4.1.3 | (WP_091150445.1 and WP_091159736.1) or (WP_091159743.1 and WP_091161692.1) | -
(S)-Methylmalonate semialdehyde:NAD+ oxidoreductase (CoA-propanoylating) | Coenzyme A + Nicotinamide adenine dinucleotide + (S)-Methylmalonate semialdehyde -> CO2 + Nicotinamide adenine dinucleotide - reduced + Propanoyl-CoA | cytosol | 1.2.1.27 | WP_091158785.1 | -

Genes: WP_091151139.1, WP_091154407.1, WP_091157392.1, WP_091158785.1, WP_091150445.1, WP_091159736.1, WP_091159743.1, WP_091161692.1